Proline biosynthesis in Acinetobacter baumannii ATCC 17978-VU

Genome GCF_001593425.2 (Gammaproteobacteria); 3 of 4 orthologous groups present.

- ProB, Glutamate 5-kinase (COG0263; EC 2.7.2.11): AUO97_RS01375 (WP_000573844.1, 377 aa)
  L-glutamate + ATP = L-glutamyl 5-phosphate + ADP
- ProA, Gamma-glutamyl phosphate reductase (COG0014; EC 1.2.1.41): AUO97_RS09880 (WP_001154160.1, 421 aa)
  L-glutamate 5-semialdehyde + phosphate + NADP(+) = L-glutamyl 5-phosphate + NADPH + H(+)
- ProC, Pyrroline-5-carboxylate reductase (COG0345; EC 1.5.1.2): AUO97_RS10490 (WP_085916948.1, 278 aa), AUO97_RS13575 (WP_000932373.1, 271 aa)
  (1) L-proline + NAD(+) = (S)-1-pyrroline-5-carboxylate + NADH + 2 H(+). (2) L-proline + NADP(+) = (S)-1-pyrroline-5-carboxylate + NADPH + 2 H(+)
Not found in this genome: OCDMu (COG2423)
